A KEGG organism pathway
Organism: Butyrivibrio fibrisolvens (Prokaryotes > Bacteria > Clostridia > Butyrivibrio)
The steps and any description are KEGG's general ones. This genome's genes are matched to them by orthology.

## Reactions
* Propanoyl-CoA <=> Propenoyl-CoA. Electron-transferring flavoprotein + Propanoyl-CoA <=> Reduced electron-transferring flavoprotein + Propenoyl-CoA (R04432, EC 1.3.8.1). Catalysed by butyryl-CoA dehydrogenase: CIY_01180.
* Oxaloacetate + Propanoyl-CoA <=> 2-Methylcitrate. 2-Methylcitrate + CoA <=> Propanoyl-CoA + Oxaloacetate + H2O (R00931, EC 2.3.3.5). Catalysed by 2-methylcitrate synthase: CIY_14810.
* Propanoyl phosphate <=> Propanoyl-CoA. Propanoyl-CoA + Orthophosphate <=> Propanoyl phosphate + CoA (R00921, EC 2.3.1.8). Catalysed by phosphate acetyltransferase: CIY_33590.
* 2-Oxobutanoate <=> Propanoyl-CoA. 2-Oxobutanoate + CoA <=> Propanoyl-CoA + Formate (R06987, EC 2.3.1.54). Catalysed by formate C-acetyltransferase: CIY_02060.
* Propanoate <=> Propanoyl phosphate. ATP + Propanoate <=> ADP + Propanoyl phosphate (R01353, EC 2.7.2.1). Catalysed by acetate kinase: CIY_20620.
* Acetyl-CoA => Malonyl-CoA. ATP + Acetyl-CoA + HCO3- <=> ADP + Orthophosphate + Malonyl-CoA (R00742, EC 6.4.1.2). Catalysed by acetyl-CoA carboxylase, biotin carboxylase subunit: CIY_07700; acetyl-CoA carboxylase carboxyl transferase subunit alpha: CIY_07730; acetyl-CoA carboxylase carboxyl transferase subunit beta: CIY_07720; acetyl-CoA carboxylase biotin carboxyl carrier protein: CIY_07690.
* 2-Hydroxybutanoic acid <=> 2-Oxobutanoate. 2-Hydroxybutanoic acid + NAD+ <=> 2-Oxobutanoate + NADH + H+ (R01000, EC 1.1.1.27). Catalysed by L-lactate dehydrogenase: CIY_31450.
* Glycerone phosphate => Methylglyoxal. Glycerone phosphate <=> Methylglyoxal + Orthophosphate (R01016, EC 4.2.3.3). Catalysed by methylglyoxal synthase: CIY_19470, CIY_28570.
* Propane-1,2-diol <=> (S)-Lactaldehyde. Propane-1,2-diol + NAD+ <=> (S)-Lactaldehyde + NADH + H+ (R02257, EC 1.1.1.77). Catalysed by lactaldehyde reductase: CIY_11260.

The pathway described above: Propanoate metabolism - Butyrivibrio fibrisolvens
KEGG pathway bfi00640
Class: Metabolism > Carbohydrate metabolism
